One subsystem of EMBL GEMs Saccharopolyspora spinosa NRRL 18395, a genome-scale metabolic model of Saccharopolyspora spinosa NRRL 18395: 8 reactions and 7 genes.
The model file names no subsystems; reactions are grouped by the subsystem or pathway that their identifiers have in BiGG, VMH, KEGG or MetaCyc, so a group may be only a fragment of its pathway.

1. BMNMSHS
   Mycothiol (reduced) + Bimane → 2 H+ + Bimane conjugated mycothiol (mtb)  (cytosol)

2. Cys-1D-myo-inositol 2-deoxy-D-glucopyranoside synthase
   ATP + L-Cysteine + 1D-myo-inositol 2-deoxy-D-glucopyranoside → AMP + 2 H+ + Diphosphate + Cys-1D-myo-inositol 2-deoxy-D-glucopyranoside  (cytosol)
   Genes: WP_010310585.1

3. MYCTR
   NADP+ + 2 Mycothiol (reduced) ⇌ H+ + NADPH + Mycothiol (oxidized - dimer)  (cytosol)
   Genes: WP_010306112.1

4. MYCTR2
   Oxidized glutathione + 2 Mycothiol (reduced) ⇌ 2 Reduced glutathione + Mycothiol (oxidized - dimer)  (cytosol)
   Genes: WP_010306112.1

5. Peroxidase (multiple substrates), EC 1.11.1.7
   Hydrogen peroxide + Methanol → Formaldehyde + 2 H2O  (cytosol)
   Genes: WP_010696469.1

6. Aldehyde dehydrogenase  formaldehyde  NAD, EC 1.2.1.46
   Formaldehyde + H2O + NAD+ → Formate + 2 H+ + NADH  (cytosol)
   Genes: WP_010314640.1 or WP_010315115.1 or WP_044573845.1

7. FORMCOAL
   ATP + CoA + Formate → AMP + Formyl-CoA + Diphosphate  (cytosol)

8. Formyl coa hydrolase, EC 3.1.2.10
   Formyl-CoA + H2O → CoA + Formate + H+  (cytosol)
   Genes: WP_010306851.1

Subsystem: Redox Metabolism